DUMP biosynthesis in Rhodovastum atsumiense

Class: Pyrimidine metabolism. Proteins placed by automatic annotation (unreviewed entries).

Sub-pathway: dUMP from dCTP (dUTP route)
Step 1 of 2: dCTP deaminase (EC 3.5.4.13). Genes: dcd (F1189_01175, A0A5M6J2N1)
  dCTP + H2O + H(+) = dUTP + NH4(+) [RHEA:22680]
Step 2 of 2: dUTP diphosphatase (EC 3.6.1.23). Genes: dut (F1189_16595, A0A5M6IT01)
  dUTP + H2O = dUMP + diphosphate + H(+) [RHEA:10248]
